# Predicted complex CAMKK1-IRGM
Organism: Homo sapiens
Complex Portal accession: CPX-17697

Components:
IRGM (Immunity-related GTPase family M protein, UniProt A1A4Y4)
CAMKK1 (Calcium/calmodulin-dependent protein kinase kinase 1, UniProt Q8N5S9)

hu.MAP: huMAP3_14898.1
Evidence: machine learning method evidence used in automatic assertion (ECO:0008004)